Organism: Sporisorium graminicola. Proteins placed by automatic annotation (unreviewed entries).

Other members. Genes: EX895_006417 (A0A4U7KKB8)

Pathway: protoheme biosynthesis (porphyrin-containing compound metabolism) in Sporisorium graminicola.
